OOEP: predicted functional interactions
Reactome functional interaction network. Organism: Homo sapiens.

OOEP has a predicted functional interaction (classifier score) with KHDC3L (0.93), NLRP5 (0.91), TLE6 (0.91).